Tricarboxylic acid cycle in Faecalicatena contorta

Class: Carbohydrate metabolism. Proteins placed by automatic annotation (unreviewed entries).

Sub-pathway: (S)-malate from fumarate
Step 1 of 1: fumarate hydratase (EC 4.2.1.2). Genes: fumC (SAMN05216529_10362, A0A315ZZR1)
  (S)-malate = fumarate + H2O [RHEA:12460]

Not placed at a step:
Other members. Genes: SAMN05216529_10843 (A0A315ZV79), SAMN05216529_10858 (A0A315ZW84)
